L-leucine biosynthesis in Halomonas fontilapidosi

Class: Amino-acid biosynthesis. Proteins placed by automatic annotation (unreviewed entries).

Sub-pathway: L-leucine from 3-methyl-2-oxobutanoate
Step 1 of 4: 2-isopropylmalate synthase (EC 2.3.3.13). Genes: leuA (FHR95_002294, A0A7W5DKQ8)
  3-methyl-2-oxobutanoate + acetyl-CoA + H2O = (2S)-2-isopropylmalate + CoA + H(+) [RHEA:21524]
Step 2 of 4: 3-isopropylmalate dehydratase (EC 4.2.1.33). Genes: leuD (FHR95_000456, A0A7W5DH94), leuC (FHR95_000457, A0A7W5DHX4)
  (2R,3S)-3-isopropylmalate = (2S)-2-isopropylmalate [RHEA:32287]
Step 3 of 4: 3-isopropylmalate dehydrogenase (EC 1.1.1.85). Genes: leuB (FHR95_000455, A0A7W5GYC0)
  (2R,3S)-3-isopropylmalate + NAD(+) = 4-methyl-2-oxopentanoate + CO2 + NADH [RHEA:32271]
Step 4 of 4: branched-chain-amino-acid transaminase (EC 2.6.1.42). Genes: FHR95_002440 (A0A7W5GZQ3)
  L-isoleucine + 2-oxoglutarate = (S)-3-methyl-2-oxopentanoate + L-glutamate [RHEA:24801]
  L-valine + 2-oxoglutarate = 3-methyl-2-oxobutanoate + L-glutamate [RHEA:24813]
  L-leucine + 2-oxoglutarate = 4-methyl-2-oxopentanoate + L-glutamate [RHEA:18321]
Step 4 of 4: branched-chain-amino-acid transaminase (EC 2.6.1.42). Genes: ilvE (FHR95_000811, A0A7W5DIM6)
  L-valine + 2-oxoglutarate = 3-methyl-2-oxobutanoate + L-glutamate [RHEA:24813]
  L-leucine + 2-oxoglutarate = 4-methyl-2-oxopentanoate + L-glutamate [RHEA:18321]
  L-isoleucine + 2-oxoglutarate = (S)-3-methyl-2-oxopentanoate + L-glutamate [RHEA:24801]
